One subsystem of Lactobacillus sunkii strain CG_D (Tjmoutinho/Lactobacillus), a genome-scale metabolic model of Lentilactobacillus sunkii: 18 reactions and 5 genes.
The model file names no subsystems; reactions are grouped by the subsystem or pathway that their identifiers have in BiGG, VMH, KEGG or MetaCyc, so a group may be only a fragment of its pathway.

- NADH + 2 H+ + (2E)-Dodecenoyl-[acp] => NAD + Dodecanoyl-ACP in the cytosol. Dodecanoyl-[acyl-carrier protein]:malonyl-CoA C-acyltransferase(decarboxylating, oxoacyl- and enoyl-reducing) (EC 1.3.1.9, 2.3.1.86), encoded by 481719_._3_._peg_._2232.
- Dodecanoyl-ACP + Malonyl-acyl-carrierprotein- => CO2 + 3-oxotetradecanoyl-acp + ACP in the cytosol. dodecanoyl-[acyl-carrier-protein]:malonyl-[acyl-carrier-protein] C-acyltransferase (decarboxylating) (EC 2.3.1.179, 2.3.1.180, 2.3.1.41), encoded by (481719_._3_._peg_._2226 or 481719_._3_._peg_._823) and 481719_._3_._peg_._2222.
- CoA + H+ + hexadecanoyl-acp <=> Palmitoyl-CoA + ACP in the cytosol. [Acyl-carrier-protein] acetyltransferase, encoded by 481719_._3_._peg_._2224.
- H+ + Malonyl-CoA + ACP <=> CoA + Malonyl-acyl-carrierprotein- in the cytosol. Malonyl-CoA:[acyl-carrier-protein] S-malonyltransferase (EC 2.3.1.39, 2.3.1.85, 2.3.1.86), encoded by 481719_._3_._peg_._2224.
- Butyryl-ACP + Malonyl-acyl-carrierprotein- => CO2 + 3-Oxohexanoyl-[acp] + ACP in the cytosol. butyryl-[acyl-carrier protein]:malonyl-[acyl-carrier-protein] C-acyltransferase (decarboxylating) (EC 2.3.1.179, 2.3.1.180, 2.3.1.41), encoded by (481719_._3_._peg_._2226 or 481719_._3_._peg_._823) and 481719_._3_._peg_._2222.
- Acetyl-CoA + ACP <=> CoA + Acetyl-ACP in the cytosol. acetyl-CoA:[acyl-carrier-protein] S-acetyltransferase (EC 2.3.1.179, 2.3.1.180, 2.3.1.38), encoded by (481719_._3_._peg_._2226 or 481719_._3_._peg_._823) and 481719_._3_._peg_._2222.
- Malonyl-acyl-carrierprotein- + Acetyl-ACP => CO2 + Acetoacetyl-ACP + ACP in the cytosol. Acyl-[acyl-carrier-protein]:malonyl-[acyl-carrier-protein] C-acyltransferase (decarboxylating) (EC 2.3.1.179, 2.3.1.180, 2.3.1.41), encoded by (481719_._3_._peg_._2226 or 481719_._3_._peg_._823) and 481719_._3_._peg_._2222.
- H+ + Hexanoyl-ACP + Malonyl-acyl-carrierprotein- => CO2 + 3-oxooctanoyl-acp + ACP in the cytosol. hexanoyl-[acyl-carrier protein]:malonyl-[acyl-carrier-protein] C-acyltransferase (decarboxylating) (EC 2.3.1.179, 2.3.1.180, 2.3.1.41), encoded by (481719_._3_._peg_._2226 or 481719_._3_._peg_._823) and 481719_._3_._peg_._2222.
- Decanoyl-ACP + Malonyl-acyl-carrierprotein- => CO2 + 3-oxododecanoyl-acp + ACP in the cytosol. Decanoyl-[acyl-carrier protein]:malonyl-[acyl-carrier-protein] C-acyltransferase (decarboxylating) (EC 2.3.1.179, 2.3.1.180, 2.3.1.41), encoded by (481719_._3_._peg_._2226 or 481719_._3_._peg_._823) and 481719_._3_._peg_._2222.
- Myristoyl-ACP + Malonyl-acyl-carrierprotein- => CO2 + 3-oxohexadecanoyl-acp + ACP in the cytosol. Tetradecanoyl-[acyl-carrier protein]:malonyl-[acyl-carrier-protein] C-acyltransferase (decarboxylating) (EC 2.3.1.179, 2.3.1.180, 2.3.1.41), encoded by (481719_._3_._peg_._2226 or 481719_._3_._peg_._823) and 481719_._3_._peg_._2222.
- Octanoyl-ACP + Malonyl-acyl-carrierprotein- => CO2 + 3-oxodecanoyl-acp + ACP in the cytosol. Octanoyl-[acyl-carrier protein]:malonyl-[acyl-carrier-protein] C-acyltransferase (decarboxylating) (EC 2.3.1.179, 2.3.1.180, 2.3.1.41), encoded by (481719_._3_._peg_._2226 or 481719_._3_._peg_._823) and 481719_._3_._peg_._2222.
- NADH + 2 H+ + (2E)-Decenoyl-[acp] => NAD + Decanoyl-ACP in the cytosol. Decanoyl-[acyl-carrier protein]:malonyl-CoA C-acyltransferase(decarboxylating, oxoacyl- and enoyl-reducing) (EC 1.3.1.9, 2.3.1.86), encoded by 481719_._3_._peg_._2232.
- NADH + 2 H+ + But-2-enoyl-[acyl-carrier protein] => NAD + Butyryl-ACP in the cytosol. Butyryl-[acyl-carrier protein]:malonyl-CoA C-acyltransferase(decarboxylating, oxoacyl- and enoyl-reducing) (EC 1.3.1.9, 2.3.1.86), encoded by 481719_._3_._peg_._2232.
- NADH + H+ + (2E)-Octadecenoyl-[acp] <=> NAD + Stearoyl-[acyl-carrier protein] in the cytosol. rxn07579 (EC 1.3.1.-, 1.3.1.9), encoded by 481719_._3_._peg_._2232.
- NADH + H+ + (2E)-Octenoyl-[acp] => NAD + Octanoyl-ACP in the cytosol. Octanoyl-[acyl-carrier protein]:malonyl-CoA C-acyltransferase(decarboxylating, oxoacyl- and enoyl-reducing) (EC 1.3.1.9, 2.3.1.86), encoded by 481719_._3_._peg_._2232.
- NADH + H+ + (2E)-Hexadecenoyl-[acp] => NAD + hexadecanoyl-acp in the cytosol. Hexadecanoyl-[acyl-carrier protein]:malonyl-CoA C-acyltransferase(decarboxylating, oxoacyl- and enoyl-reducing) (EC 1.3.1.9, 2.3.1.86), encoded by 481719_._3_._peg_._2232.
- NADH + 2 H+ + (2E)-Tetradecenoyl-[acp] => NAD + Myristoyl-ACP in the cytosol. Tetradecanoyl-[acyl-carrier protein]:malonyl-CoA C-acyltransferase(decarboxylating, oxoacyl- and enoyl-reducing) (EC 1.3.1.9, 2.3.1.86), encoded by 481719_._3_._peg_._2232.
- NADH + H+ + (2E)-Hexenoyl-[acp] => NAD + Hexanoyl-ACP in the cytosol. Hexanoyl-[acyl-carrier protein]:malonyl-CoA C-acyltransferase(decarboxylating, oxoacyl- and enoyl-reducing) (EC 1.3.1.9, 2.3.1.86), encoded by 481719_._3_._peg_._2232.

Genes: 481719_._3_._peg_._2226, 481719_._3_._peg_._823, 481719_._3_._peg_._2222, 481719_._3_._peg_._2232, 481719_._3_._peg_._2224

Subsystem: Fatty acid biosynthesis